Organism: Theropithecus gelada. Proteins placed by automatic annotation (unreviewed entries).

Sub-pathway: CDP-diacylglycerol from sn-glycerol 3-phosphate
Step 1 of 3: glycerol-3-phosphate 1-O-acyltransferase (EC 2.3.1.15). Genes: GPAM (A0A8D2G3Q7)
  sn-glycerol 3-phosphate + an acyl-CoA = a 1-acyl-sn-glycero-3-phosphate + CoA [RHEA:15325]
  sn-glycerol 3-phosphate + hexadecanoyl-CoA = 1-hexadecanoyl-sn-glycero-3-phosphate + CoA [RHEA:35723]
  sn-glycerol 3-phosphate + (9Z)-octadecenoyl-CoA = 1-(9Z-octadecenoyl)-sn-glycero-3-phosphate + CoA [RHEA:37199]
  (9Z,12Z)-octadecadienoyl-CoA + sn-glycerol 3-phosphate = 1-(9Z,12Z)-octadecadienoyl-sn-glycero-3-phosphate + CoA [RHEA:37203]
  dodecanoyl-CoA + sn-glycerol 3-phosphate = 1-dodecanoyl-sn-glycerol 3-phosphate + CoA [RHEA:35727]
  sn-glycerol 3-phosphate + octadecanoyl-CoA = 1-octadecanoyl-sn-glycero-3-phosphate + CoA [RHEA:37195]
  1-acyl-sn-glycero-3-phospho-(1'-sn-glycerol) + an acyl-CoA = a 1,2-diacyl-sn-glycero-3-phospho-(1'-sn-glycerol) + CoA [RHEA:33203]
Step 3 of 3: phosphatidate cytidylyltransferase (EC 2.7.7.41). Genes: TAMM41 (A0A8D2FGI7)
  a 1,2-diacyl-sn-glycero-3-phosphate + CTP + H(+) = a CDP-1,2-diacyl-sn-glycerol + diphosphate [RHEA:16229]
Step 3 of 3: phosphatidate cytidylyltransferase (EC 2.7.7.41). Genes: CDS1 (A0A8D2ERM1)
  a 1,2-diacyl-sn-glycero-3-phosphate + CTP + H(+) = a CDP-1,2-diacyl-sn-glycerol + diphosphate [RHEA:16229]
  1-hexadecanoyl-2-(5Z,8Z,11Z,14Z-eicosatetraenoyl)-sn-glycero-3-phosphate + CTP + H(+) = 1-hexadecanoyl-2-(5Z,8Z,11Z,14Z-eicosatetraenoyl)-sn-glycero-3-cytidine-5'-diphosphate + diphosphate [RHEA:45652]
  1-octadecanoyl-2-(4Z,7Z,10Z,13Z,16Z,19Z-docosahexaenoyl)-sn-glycero-3-phosphate + CTP + H(+) = 1-octadecanoyl-2-(4Z,7Z,10Z,13Z,16Z,19Z-docosahexaenoyl)-sn-glycero-3-cytidine-5'-diphosphate + diphosphate [RHEA:45668]
  1-octadecanoyl-2-(9Z-octadecenoyl)-sn-glycero-3-phosphate + CTP + H(+) = 1-octadecanoyl-2-(9Z-octadecenoyl)-sn-glycero-3-cytidine-5'-diphosphate + diphosphate [RHEA:45664]
  1,2-di-(9Z-octadecenoyl)-sn-glycero-3-phosphate + CTP + H(+) = 1,2-di-(9Z-octadecenoyl)-sn-glycero-3-cytidine-5'-diphosphate + diphosphate [RHEA:45676]
  1-octadecanoyl-2-(9Z,12Z-octadecadienoyl)-sn-glycero-3-phosphate + CTP + H(+) = 1-octadecanoyl-2-(9Z,12Z-octadecadienoyl)-sn-glycero-3-cytidine-5'-diphosphate + diphosphate [RHEA:45660]
  1-octadecanoyl-2-(5Z,8Z,11Z,14Z-eicosatetraenoyl)-sn-glycero-3-phosphate + CTP + H(+) = 1-octadecanoyl-2-(5Z,8Z,11Z,14Z-eicosatetraenoyl)-sn-glycero-3-cytidine-5'-diphosphate + diphosphate [RHEA:45648]
  1,2-di-(5Z,8Z,11Z,14Z)-eicosatetraenoyl-sn-glycero-3-phosphate + CTP + H(+) = 1,2-di-(5Z,8Z,11Z,14Z-eicosatetraenoyl)-sn-glycero-3-cytidine-5'-diphosphate + diphosphate [RHEA:45656]
  1,2-di-(9Z,12Z-octadecadienoyl)-sn-glycero-3-phosphate + CTP + H(+) = 1,2-di-(9Z,12Z-octadecadienoyl)-sn-glycero-3-cytidine-5'-diphosphate + diphosphate [RHEA:45672]
Step 3 of 3: phosphatidate cytidylyltransferase (EC 2.7.7.41). Genes: CDS2 (A0A8D2F8M1)
  a 1,2-diacyl-sn-glycero-3-phosphate + CTP + H(+) = a CDP-1,2-diacyl-sn-glycerol + diphosphate [RHEA:16229]
  1,2-di-(9Z-octadecenoyl)-sn-glycero-3-phosphate + CTP + H(+) = 1,2-di-(9Z-octadecenoyl)-sn-glycero-3-cytidine-5'-diphosphate + diphosphate [RHEA:45676]
  1,2-di-(5Z,8Z,11Z,14Z)-eicosatetraenoyl-sn-glycero-3-phosphate + CTP + H(+) = 1,2-di-(5Z,8Z,11Z,14Z-eicosatetraenoyl)-sn-glycero-3-cytidine-5'-diphosphate + diphosphate [RHEA:45656]
  1-octadecanoyl-2-(5Z,8Z,11Z,14Z-eicosatetraenoyl)-sn-glycero-3-phosphate + CTP + H(+) = 1-octadecanoyl-2-(5Z,8Z,11Z,14Z-eicosatetraenoyl)-sn-glycero-3-cytidine-5'-diphosphate + diphosphate [RHEA:45648]
  1-octadecanoyl-2-(9Z,12Z-octadecadienoyl)-sn-glycero-3-phosphate + CTP + H(+) = 1-octadecanoyl-2-(9Z,12Z-octadecadienoyl)-sn-glycero-3-cytidine-5'-diphosphate + diphosphate [RHEA:45660]
  1,2-di-(9Z,12Z-octadecadienoyl)-sn-glycero-3-phosphate + CTP + H(+) = 1,2-di-(9Z,12Z-octadecadienoyl)-sn-glycero-3-cytidine-5'-diphosphate + diphosphate [RHEA:45672]
  1-hexadecanoyl-2-(5Z,8Z,11Z,14Z-eicosatetraenoyl)-sn-glycero-3-phosphate + CTP + H(+) = 1-hexadecanoyl-2-(5Z,8Z,11Z,14Z-eicosatetraenoyl)-sn-glycero-3-cytidine-5'-diphosphate + diphosphate [RHEA:45652]
  1-octadecanoyl-2-(9Z-octadecenoyl)-sn-glycero-3-phosphate + CTP + H(+) = 1-octadecanoyl-2-(9Z-octadecenoyl)-sn-glycero-3-cytidine-5'-diphosphate + diphosphate [RHEA:45664]
  1-octadecanoyl-2-(4Z,7Z,10Z,13Z,16Z,19Z-docosahexaenoyl)-sn-glycero-3-phosphate + CTP + H(+) = 1-octadecanoyl-2-(4Z,7Z,10Z,13Z,16Z,19Z-docosahexaenoyl)-sn-glycero-3-cytidine-5'-diphosphate + diphosphate [RHEA:45668]

Not placed at a step:
Other members. Genes: TAMM41 (A0A8D2FDD8)

Pathway: CDP-diacylglycerol biosynthesis (phospholipid metabolism) in Theropithecus gelada.
